# Inositol phosphate metabolism - Constantimarinum furrinae
KEGG pathway alti00562
Organism: Constantimarinum furrinae (Prokaryotes > Bacteria > Bacteroidota > Constantimarinum)
Derived from the reference map by orthology, which does not show that the pathway is active here.
Only part of this genome's gene assignments is listed here.
Class: Metabolism > Carbohydrate metabolism

## Reactions
  Glycerone phosphate => D-Glyceraldehyde 3-phosphate. D-Glyceraldehyde 3-phosphate <=> Glycerone phosphate (R01015, EC 5.3.1.1). Catalysed by triosephosphate isomerase (TIM): ALE3EI_0220.
